Protein biosynthesis > ribosome biogenesis > rRNA biosynthesis > post-transcriptional rRNA modification > methylation
Quercus lobata, MapMan bin assignment (PLAZA 5.0)

Identifier: 17.1.1.2.1
Parent bin: Protein biosynthesis > ribosome biogenesis > rRNA biosynthesis > post-transcriptional rRNA modification
Child terms with annotated genes: Protein biosynthesis > ribosome biogenesis > rRNA biosynthesis > post-transcriptional rRNA modification > methylation > rRNA adenosine dimethylase (DIM1B) (1); Protein biosynthesis > ribosome biogenesis > rRNA biosynthesis > post-transcriptional rRNA modification > methylation > rRNA adenosine dimethylase (PFC) (1); Protein biosynthesis > ribosome biogenesis > rRNA biosynthesis > post-transcriptional rRNA modification > methylation > rRNA guanosine methyltransferase (RID2/Bud23/WBSCR22) (1); Protein biosynthesis > ribosome biogenesis > rRNA biosynthesis > post-transcriptional rRNA modification > methylation > C/D small nucleolar ribonucleoprotein (snoRNP) rRNA methylation complex (8)

Protein biosynthesis > ribosome biogenesis > rRNA biosynthesis > post-transcriptional rRNA modification > methylation > rRNA adenosine dimethylase (DIM1B) (1):
- LOC115995134 (ribosomal RNA small subunit methyltransferase, mitochondrial-like)

Protein biosynthesis > ribosome biogenesis > rRNA biosynthesis > post-transcriptional rRNA modification > methylation > rRNA adenosine dimethylase (PFC) (1):
QL08p050661

Protein biosynthesis > ribosome biogenesis > rRNA biosynthesis > post-transcriptional rRNA modification > methylation > rRNA guanosine methyltransferase (RID2/Bud23/WBSCR22) (1):
RID2

Protein biosynthesis > ribosome biogenesis > rRNA biosynthesis > post-transcriptional rRNA modification > methylation > C/D small nucleolar ribonucleoprotein (snoRNP) rRNA methylation complex (8):
- LOC115960805 (probable mediator of RNA polymerase II transcription subunit 36b)
- LOC115960821 (probable mediator of RNA polymerase II transcription subunit 36b)
- LOC115963321 (nucleolar protein 56-like)
- LOC115972363 (mediator of RNA polymerase II transcription subunit 36a-like)
- LOC115977057 (NHP2-like protein 1)
- LOC115981493 (probable nucleolar protein 5-1)
- LOC115993148 (probable mediator of RNA polymerase II transcription subunit 36b)
- NUFIP (GATA zinc finger protein)
